Paraburkholderia_fungorum_MAG_02_testmultiplegenomes (TheMEMOLab/SalmonMicrobialGenomeAtlas_SMGA): Lipopolysaccharide biosynthesis
Organism: Paraburkholderia fungorum
30 reactions and 16 genes.

reaction | equation | compartment | EC | gene rule | PMID
KDOPSr: 3-deoxy-D-manno-octulosonic-acid 8-phosphate synthease, reversible | D-Arabinose 5-phosphate + Water + Phosphoenolpyruvate ⇌ 3-Deoxy-D-manno-octulosonate 8-phosphate + hydrogenphosphate | cytosol | - | Paraburkholderia_fungorum_MAG_02__testmultiplegenomes.RAST.CDS.1622 or Paraburkholderia_fungorum_MAG_02__testmultiplegenomes.RAST.CDS.929 | -
KDOPP: 3-deoxy-manno-octulosonate-8-phosphatase | Water + 3-Deoxy-D-manno-octulosonate 8-phosphate → 3-Deoxy-D-manno-2-octulosonate + hydrogenphosphate | cytosol | 3.1.3.45 | Paraburkholderia_fungorum_MAG_02__testmultiplegenomes.RAST.CDS.8537 | -
KDOCT2: 3-deoxy-manno-octulosonate cytidylyltransferase | CTP + 3-Deoxy-D-manno-2-octulosonate → CMP-3-deoxy-D-manno-octulosonate + Diphosphate | cytosol | 2.7.7.38 | Paraburkholderia_fungorum_MAG_02__testmultiplegenomes.RAST.CDS.3400 | -
CDOSKT: 3-deoxy-D-manno-octulosonic acid transferase | CMP-3-deoxy-D-manno-octulosonate + KDO-lipid IV(A) ⇌ CMP + proton + KDO(2)-lipid IV(A) | cytosol | - | - | -
EDTXS1: Endotoxin Synthesis (lauroyl transferase) | Dodecanoyl-ACP (n-C12:0ACP) + KDO(2)-lipid IV(A) → acyl carrier protein + KDO(2)-lipid IV(A) with laurate | cytosol | 2.3.1.241 | Paraburkholderia_fungorum_MAG_02__testmultiplegenomes.RAST.CDS.2878 or Paraburkholderia_fungorum_MAG_02__testmultiplegenomes.RAST.CDS.8363 | -
EDTXS2: Endotoxin Synthesis (myristoyl transferase) | KDO(2)-lipid IV(A) with laurate + Myristoyl-ACP (n-C14:0ACP) → acyl carrier protein + KDO(2)-lipid (A) | cytosol | 2.3.1.243 | - | -
HEPT1: heptosyltransferase I (LPS core synthesis) | ADP-L-glycero-D-manno-heptose + KDO(2)-lipid (A) → ADP + proton + heptosyl-kdo2-lipidA | cytosol | 2.4 | Paraburkholderia_fungorum_MAG_02__testmultiplegenomes.RAST.CDS.3569 | -
HEPT2: heptosyltransferase II (LPS core synthesis) | ADP-L-glycero-D-manno-heptose + heptosyl-kdo2-lipidA → ADP + proton + heptosyl-heptosyl-kdo2-lipidA | cytosol | 2 | Paraburkholderia_fungorum_MAG_02__testmultiplegenomes.RAST.CDS.7937 | -
HEPK1: LPS heptose kinase I (LPS core synthesis) | ATP + heptosyl-heptosyl-kdo2-lipidA → ADP + proton + phospho-heptosyl-heptosyl-kdo2-lipidA | cytosol | - | - | -
HEPT3: heptosyltransferase III (LPS core synthesis) | ADP-L-glycero-D-manno-heptose + phospho-heptosyl-heptosyl-kdo2-lipidA → ADP + proton + heptosyl-phospho-heptosyl-heptosyl-kdo2-lipidA | cytosol | - | - | -
HEPK2: LPS heptose kinase II (LPS core synthesis) | ATP + heptosyl-phospho-heptosyl-heptosyl-kdo2-lipidA → ADP + proton + phospho-heptosyl-phospho-heptosyl-heptosyl-kdo2-lipidA | cytosol | - | - | -
MOAT3C: 3-deoxy-D-manno-octulosonic acid transferase III (LPS core biosynthesis) | CMP-3-deoxy-D-manno-octulosonate + phospho-heptosyl-phospho-heptosyl-heptosyl-kdo2-lipidA → CMP + proton + kdo-phospho-heptosyl-phospho-heptosyl-heptosyl-kdo2-lipidA | cytosol | - | - | -
RHAT1: rhamnosyltransferase I (LPS core biosynthesis) | dTDP-L-rhamnose + kdo-phospho-heptosyl-phospho-heptosyl-heptosyl-kdo2-lipidA → dTDP + proton + inner core oligosaccharide lipid A (E coli) | cytosol | - | - | -
GLCTR1: glucosyltransferase I (LPS core synthesis) | inner core oligosaccharide lipid A (E coli) + UDPglucose → glucosyl-inner core oligosaccharide lipid A + proton + UDP | cytosol | - | - | -
GALT1: galactosyltransferase I (LPS core synthesis) | glucosyl-inner core oligosaccharide lipid A + UDPglucose → galactosyl-glucosyl-inner core oligosaccharide lipid A + proton + UDP | cytosol | - | - | -
GLCTR2: glucosyltransferase II (LPS core synthesis) | galactosyl-glucosyl-inner core oligosaccharide lipid A + UDPglucose → glucosyl-galactosyl-glucosyl-inner core oligosaccharide lipid A + proton + UDP | cytosol | - | - | -
GLCTR3: glucosyltransferase III (LPS core synthesis) | glucosyl-galactosyl-glucosyl-inner core oligosaccharide lipid A + UDPglucose → glucosyl-glucosyl-galactosyl-glucosyl-inner core oligosaccharide lipid A + proton + UDP | cytosol | - | - | -
HEPT4: heptosyltransferase IV (LPS core synthesis) | ADP-L-glycero-D-manno-heptose + glucosyl-glucosyl-galactosyl-glucosyl-inner core oligosaccharide lipid A → ADP + core oligosaccharide lipid A + proton | cytosol | 2.4.1.56 | - | -
MOAT: 3-deoxy-D-manno-octulosonic acid transferase | CMP-3-deoxy-D-manno-octulosonate + 2,3,23-Tetrakis(beta-hydroxymyristoyl)-D-glucosaminyl-1,6-beta-D-glucosamine 1,4-bisphosphate → CMP + proton + KDO-lipid IV(A) | cytosol | 2.4.99.12 | - | -
S7PIr: sedoheptulose 7-phosphate isomerase (reversible) | Sedoheptulose 7-phosphate ⇌ D-Glycero-D-manno-heptose 7-phosphate | cytosol | - | - | -
GMHEPK: D-glycero-D-manno-heptose 7-phosphate kinase | ATP + D-Glycero-D-manno-heptose 7-phosphate → ADP + D-Glycero-D-manno-heptose 1,7-bisphosphate + proton | cytosol | - | (Paraburkholderia_fungorum_MAG_02__testmultiplegenomes.RAST.CDS.5194 or Paraburkholderia_fungorum_MAG_02__testmultiplegenomes.RAST.CDS.8653) or (Paraburkholderia_fungorum_MAG_02__testmultiplegenomes.RAST.CDS.8653 or Paraburkholderia_fungorum_MAG_02__testmultiplegenomes.RAST.CDS.5194) | -
GMHEPPA: D-glycero-D-manno-heptose 1,7-bisphosphate phosphatase | D-Glycero-D-manno-heptose 1,7-bisphosphate + Water → D-Glycero-D-manno-heptose 1-phosphate + hydrogenphosphate | cytosol | - | - | -
GMHEPAT: D-glycero-D-manno-hepose 1-phosphate adenyltransferase | ATP + D-Glycero-D-manno-heptose 1-phosphate + proton → ADP-D-glycero-D-manno-heptose + Diphosphate | cytosol | 2.7.7.70 | (Paraburkholderia_fungorum_MAG_02__testmultiplegenomes.RAST.CDS.5194 or Paraburkholderia_fungorum_MAG_02__testmultiplegenomes.RAST.CDS.8653) or (Paraburkholderia_fungorum_MAG_02__testmultiplegenomes.RAST.CDS.5194 or Paraburkholderia_fungorum_MAG_02__testmultiplegenomes.RAST.CDS.8653) | -
AGMHE: ADP-D-glycero-D-manno-heptose epimerase | ADP-D-glycero-D-manno-heptose → ADP-L-glycero-D-manno-heptose | cytosol | 5.1.3.20 | Paraburkholderia_fungorum_MAG_02__testmultiplegenomes.RAST.CDS.5195 | -
TDPDRRr: dTDP-4-dehydrorhamnose reductase, reversible | dTDP-4-dehydro-6-deoxy-L-mannose(2-) + proton + Nicotinamide adenine dinucleotide phosphate - reduced ⇌ dTDP-L-rhamnose + Nicotinamide adenine dinucleotide phosphate | cytosol | - | - | -
UHGADA: UDP-3-O-acetylglucosamine deacetylase | Water + UDP-3-O-(3-hydroxytetradecanoyl)-N-acetylglucosamine → Acetate + UDP-3-O-(3-hydroxytetradecanoyl)-D-glucosamine | cytosol | 3.5.1.108 | Paraburkholderia_fungorum_MAG_02__testmultiplegenomes.RAST.CDS.5776 | -
U23GAAT: UDP-3-O-(3-hydroxymyristoyl)glucosamine acyltransferase | (R)-3-Hydroxytetradecanoyl-[acyl-carrier protein] + UDP-3-O-(3-hydroxytetradecanoyl)-D-glucosamine → acyl carrier protein + proton + UDP-2,3-bis(3-hydroxytetradecanoyl)glucosamine | cytosol | 2.3.1.191 | Paraburkholderia_fungorum_MAG_02__testmultiplegenomes.RAST.CDS.8079 | -
LPADSS: Lipid A disaccaride synthase | 2,3-Bis(3-hydroxytetradecanoyl)-beta-D-glucosaminyl 1-phosphate + UDP-2,3-bis(3-hydroxytetradecanoyl)glucosamine → proton + Lipid A Disaccharide + UDP | cytosol | 2.4.1.182 | Paraburkholderia_fungorum_MAG_02__testmultiplegenomes.RAST.CDS.8082 | -
TDSK: Tetraacyldisaccharide 4kinase | ATP + Lipid A Disaccharide → ADP + proton + 2,3,23-Tetrakis(beta-hydroxymyristoyl)-D-glucosaminyl-1,6-beta-D-glucosamine 1,4-bisphosphate | cytosol | 2.7.1.130 | Paraburkholderia_fungorum_MAG_02__testmultiplegenomes.RAST.CDS.3402 | -
USHD: UDP-sugar hydrolase | Water + UDP-2,3-bis(3-hydroxytetradecanoyl)glucosamine → 2 proton + 2,3-Bis(3-hydroxytetradecanoyl)-beta-D-glucosaminyl 1-phosphate + UMP | cytosol | 3.6.1.54 | Paraburkholderia_fungorum_MAG_02__testmultiplegenomes.RAST.CDS.1501 | -